Organism: Rattus norvegicus (translated from human by orthology)
Evidence: text mining, prediction, high-throughput screens or automatic expansion of pathway diagrams; not curated as such by hand

Text-mined or predicted regulation:
1. A6IPW7 induces transcription of [this gene product] [ExTRI; PMID 19237537]
2. Myc (Myc proto-oncogene protein) induces transcription of [this gene product] [ExTRI; PMID 24441041]
3. Nr5a1 (Steroidogenic factor 1) induces transcription of [this gene product] [ExTRI; PMID 22427816]
4. Transcription factors without a cited paper, each regulates transcription of [this gene product]: A0A8I5ZMQ8, Hnf4a [PAZAR, DoRothEA confidence D]; Esrra, Hnf4g, Jund, Sin3a, Sp1, Tcf12 [ENCODE-proximal]; Ets1, Etv4 [RegNetwork, TRED, DoRothEA confidence D]

Target: A0A8I6A2Y9
Identifier: A0A8I6A2Y9